Sulfate assimilation in Akanthomyces lecanii RCEF 1005

Class: Sulfur metabolism. Proteins placed by automatic annotation (unreviewed entries).

Member: adenylyl-sulfate kinase (EC 2.7.1.25); sulfate adenylyltransferase (EC 2.7.7.4). Genes: MET3 (LEL_07095, A0A168FFC7)
  adenosine 5'-phosphosulfate + ATP = 3'-phosphoadenylyl sulfate + ADP + H(+) [RHEA:24152]
  sulfate + ATP + H(+) = adenosine 5'-phosphosulfate + diphosphate [RHEA:18133]
